Organism: Massilia litorea. Proteins placed by automatic annotation (unreviewed entries).

Sub-pathway: CDP-diacylglycerol from sn-glycerol 3-phosphate
Step 3 of 3: phosphatidate cytidylyltransferase (EC 2.7.7.41). Genes: LPB04_15790 (A0A7L9U330)
  a 1,2-diacyl-sn-glycero-3-phosphate + CTP + H(+) = a CDP-1,2-diacyl-sn-glycerol + diphosphate [RHEA:16229]

Pathway: CDP-diacylglycerol biosynthesis (phospholipid metabolism) in Massilia litorea.
